# Protein export - Thermobacillus composti
KEGG pathway tco03060
Organism: Thermobacillus composti (Prokaryotes > Bacteria > Bacilli > Thermobacillus)
The steps and any description are KEGG's general ones. This genome's genes are matched to them by orthology.
Class: Genetic Information Processing > Folding, sorting and degradation

[Genes]
Theco_0301: preprotein translocase, SecY subunit [K03076]
Theco_0263: preprotein translocase, SecE subunit [K03073]
Theco_3480: protein translocase, SecG subunit [K03075]
Theco_1401: protein-export membrane protein, SecD/SecF family [K12257]
Theco_2514: preprotein translocase, YajC subunit [K03210]
Theco_3762: preprotein translocase subunit YidC [K03217]
Theco_0174: preprotein translocase, SecA subunit [K03070; EC 7.4.2.8]
Theco_2130: signal recognition particle protein [K03106; EC 3.6.5.4]
Theco_3534: Bacterial signal recognition particle RNA [K01983]
Theco_2132: signal recognition particle-docking protein FtsY [K03110]
Theco_0566: twin arginine-targeting protein translocase, TatA/E family [K03116]
Theco_1398: twin arginine-targeting protein translocase, TatA/E family [K03116]
Theco_0567: twin arginine targeting protein translocase subunit TatC [K03118]
Theco_1397: twin arginine targeting protein translocase subunit TatC [K03118]
Theco_2124: signal peptidase I [K03100; EC 3.4.21.89]
Theco_3054: signal peptidase I [K03100; EC 3.4.21.89]
Theco_2296: lipoprotein signal peptidase [K03101; EC 3.4.23.36]
Theco_0230: putative transcriptional regulator [K13280; EC 3.4.21.89]
